Citric acid cycle in Murdochiella massiliensis CSUR P1987
Subsystem of AGORA2 Murdochiella massiliensis CSUR P1987, a genome-scale metabolic model of Murdochiella massiliensis CSUR P1987, version 2.01. It holds 5 reactions and 2 genes.
Reactions are grouped by the subsystem they have in other AGORA2 strains.

reaction | equation | compartment | EC | gene rule | PMID
FRD2: fumarate reductase | Fumarate + Menaquinol 8 => Menaquinone 8 + Succinate | cytoplasm | 1.3.99.1 | - | -
FRD3: fumarate reductase | 2-Demethylmenaquinol 8 + Fumarate => 2-Demethylmenaquinone 8 + Succinate | cytoplasm | 1.3.99.1 | - | -
FRD7: fumarate reductase | Fumarate + Ubiquinol-8 => Ubiquinone-8 + Succinate | cytoplasm | 1.3.99.1 | - | -
FUM: Fumarase | Fumarate + Water <=> L-malate | cytoplasm | 4.2.1.2 | BN3910_RS05925 | -
PPCKr: phosphoenolpyruvate carboxykinase | ATP + Oxaloacetate <=> ADP + Carbon dioxide + Phosphoenolpyruvate | cytoplasm | 4.1.1.49 | BN3910_RS06770 | -